# Aco022888 targets

Organism: Ananas comosus
Source: PlantRegMap
Method: promoter scan with the factor's binding motif, no further support

Genes with the motif in their promoter (216):
Aco000009, Aco000086, Aco000094, Aco000340, Aco000694, Aco000933, Aco001032, Aco001150, Aco001226, Aco001451, Aco001463, Aco001648, Aco001868, Aco002302, Aco002445, Aco002600, Aco002644, Aco002648, Aco002681, Aco002702, Aco002726, Aco002934, Aco002965, Aco002973, Aco003282,
Aco003321, Aco003377, Aco003405, Aco003443, Aco003538, Aco004211, Aco004323, Aco004357, Aco004392, Aco004729, Aco004917, Aco004947, Aco004972, Aco005004, Aco005148, Aco005305, Aco005441, Aco005442, Aco005508, Aco006031, Aco006041, Aco006054, Aco006218, Aco006498, Aco006635,
Aco006734, Aco006756, Aco006900, Aco006982, Aco007116, Aco007227, Aco007232, Aco007333, Aco007550, Aco007668, Aco007669, Aco007725, Aco008276, Aco008321, Aco008541, Aco008804, Aco008891, Aco009117, Aco009119, Aco009151, Aco009288, Aco009363, Aco009435, Aco009581, Aco009605,
Aco009608, Aco009609, Aco009836, Aco010217, Aco010544, Aco010904, Aco011485, Aco011647, Aco011666, Aco011749, Aco011761, Aco011797, Aco011907, Aco011950, Aco012017, Aco012176, Aco012185, Aco012484, Aco012543, Aco012795, Aco012854, Aco012919, Aco013004, Aco013164, Aco013207,
Aco013388, Aco013493, Aco013613, Aco013677, Aco014010, Aco014233, Aco014302, Aco014304, Aco014392, Aco014619, Aco014676, Aco014741, Aco014749, Aco014800, Aco014801, Aco015052, Aco015137, Aco015344, Aco015451, Aco015541, Aco015600, Aco015773, Aco016088, Aco016313, Aco016608,
Aco016702, Aco016703, Aco016790, Aco016799, Aco017351, Aco017428, Aco017666, Aco017710, Aco017771, Aco017787, Aco017960, Aco017979, Aco018023, Aco018051, Aco018078, Aco018268, Aco018316, Aco018436, Aco018549, Aco018693, Aco018917, Aco019189, Aco019564, Aco019805, Aco019836,
Aco020044, Aco020211, Aco020242, Aco020561, Aco020653, Aco020932, Aco020941, Aco021044, Aco021429, Aco021549, Aco021781, Aco021965, Aco022106, Aco022121, Aco022703, Aco022861, Aco022985, Aco023003, Aco023093, Aco023138, Aco023292, Aco023430, Aco023544, Aco023769, Aco023930,
Aco023989, Aco024395, Aco024860, Aco025163, Aco025261, Aco025393, Aco025888, Aco025913, Aco025938, Aco026104, Aco026349, Aco026357, Aco026688, Aco026939, Aco027009, Aco027089, Aco027164, Aco027378, Aco027415, Aco027585, Aco028235, Aco028430, Aco028473, Aco028884, Aco029356,
Aco029400, Aco029836, Aco029907, Aco030241, Aco030293, Aco030319, Aco030354, Aco030394, Aco030469, Aco030588, Aco030727, Aco030809, Aco031170, Aco031173, Aco031480, Aco031747
